AGORA2 Anaerotignum propionicum DSM 1682: CoA synthesis
Organism: Anaerotignum propionicum DSM 1682
9 reactions and 9 genes.

1. acyl-carrier protein synthase, EC 2.7.8.7
   apoprotein + CoA → acyl carrier protein + H+ + adenosine 3,5-bismonophosphate(4-)  (cytosol)

2. 3-methyl-2-oxobutanoate hydroxymethyltransferase, EC 2.1.2.11
   3-methyl-2-oxobutanoate + H2O + 5,10-Methylenetetrahydrofolate → 2-Dehydropantoate + 5,6,7,8-Tetrahydrofolate  (cytosol)
   Genes: CPRO_RS04530 or CPRO_RS08255

3. 2 dehydropantoate 2 reductase, EC 1.1.1.169
   2-Dehydropantoate + H+ + NADPH ⇌ NADP+ + (R)-Pantoate  (cytosol)
   Genes: CPRO_RS03630 or CPRO_RS08250

4. pantothenate synthase, EC 6.3.2.1
   beta-alanine + ATP + (R)-Pantoate → AMP + H+ + (R)-Pantothenate + Diphosphate  (cytosol)
   Genes: CPRO_RS04535

5. Pantothenate Kinase, EC 2.7.1.33
   ATP + (R)-Pantothenate → D-4-Phosphopantothenate + ADP + H+  (cytosol)
   Genes: CPRO_RS13350 or CPRO_RS13355

6. Phosphopantothenate-Cysteine Ligase, EC 6.3.2.-, 6.3.2.5
   D-4-Phosphopantothenate + ATP + L-cysteine → N-((R)-4-Phosphopantothenoyl)-L-cysteine + AMP + H+ + Diphosphate  (cytosol)

7. Phosphopantothenoylcysteine Decarboxylase, EC 4.1.1.36
   N-((R)-4-Phosphopantothenoyl)-L-cysteine + H+ → CO2 + Pantetheine 4-phosphate  (cytosol)

8. Phosphopantetheine Adenylyltransferase (Ec 2.7.7.3)
   ATP + H+ + Pantetheine 4-phosphate → Dephospho-CoA + Diphosphate  (cytosol)
   Genes: CPRO_RS11590

9. Dephospho Coenzyme A Kinase, EC 2.7.1.24
   ATP + Dephospho-CoA → ADP + CoA + H+  (cytosol)
   Genes: CPRO_RS04355

Genes: CPRO_RS04355, CPRO_RS03630, CPRO_RS08250, CPRO_RS04530, CPRO_RS08255, CPRO_RS04535, CPRO_RS13350, CPRO_RS13355, CPRO_RS11590